AGORA2 Microvirga massiliensis JC119: Fructose and mannose metabolism
Organism: Microvirga massiliensis JC119
9 reactions and 12 genes.
Reactions are grouped by the subsystem they have in other AGORA2 strains.

1. D-Fructose 1-Phosphate D-Glyceraldehyde-3-Phosphate-Lyase, EC 4.1.2.13
   D-Fructose 1-phosphate ⇌ Dihydroxyacetone phosphate + D-Glyceraldehyde  (cytoplasm)
   Genes: BN1233_RS06225

2. Mannose-1-Phosphate Guanylyltransferase (GDP), EC 2.7.7.22
   GDP + proton + D-Mannose 1-phosphate → GDP-alpha-D-mannose(2-) + hydrogenphosphate  (cytoplasm)
   Genes: BN1233_RS24055 or BN1233_RS14655

3. GDP-D-Mannose Dehydratase, EC 4.2.1.47
   GDP-alpha-D-mannose(2-) → GDP-4-dehydro-6-deoxy-alpha-D-mannose(2-) + Water  (cytoplasm)
   Genes: BN1233_RS24190 or BN1233_RS22255

4. GDP-L-Fucose Synthase, EC 1.1.1.271
   GDP-4-dehydro-6-deoxy-alpha-D-mannose(2-) + proton + Nicotinamide adenine dinucleotide phosphate - reduced → GDP-L-fucose(2-) + Nicotinamide adenine dinucleotide phosphate  (cytoplasm)
   Genes: BN1233_RS22260

5. D-mannitol dehydrogenase, EC 1.1.1.67, 1.1.1.11
   D-Mannitol + Nicotinamide adenine dinucleotide ⇌ D-Fructose + proton + Nicotinamide adenine dinucleotide - reduced  (cytoplasm)
   Genes: BN1233_RS06960

6. Hexokinase (D-Fructose:ATP), EC 2.7.1.1, 2.7.1.4
   ATP + D-Fructose → ADP + D-Fructose 6-phosphate + proton  (cytoplasm)
   Genes: BN1233_RS20965 or BN1233_RS01255

7. D-Fructose-6-phosphate D-erythrose-4-phosphate-lyase, EC 4.1.2.22
   D-Fructose 6-phosphate + hydrogenphosphate → Acetyl phosphate + D-Erythrose 4-phosphate + Water  (cytoplasm)
   Genes: BN1233_RS23135

8. Mannose-6-Phosphate Isomerase, EC 5.3.1.8
   D-Mannose 6-phosphate ⇌ D-Fructose 6-phosphate  (cytoplasm)
   Genes: BN1233_RS26030 or BN1233_RS14655

9. Phosphomannomutase, EC 5.4.2.8
   D-Mannose 1-phosphate ⇌ D-Mannose 6-phosphate  (cytoplasm)
   Genes: BN1233_RS04955